Glycolysis / Gluconeogenesis in Lactobacillus floricola DSM 23037 JCM 16512
Subsystem of EMBL GEMs Lactobacillus floricola DSM 23037 JCM 16512, a genome-scale metabolic model of Lactobacillus floricola DSM 23037 JCM 16512. It holds 15 reactions and 18 genes.
The model file names no subsystems; reactions are grouped by the subsystem or pathway that their identifiers have in BiGG, VMH, KEGG or MetaCyc, so a group may be only a fragment of its pathway.

1. Enolase, EC 4.2.1.11
   D-Glycerate 2-phosphate <-> H2O + Phosphoenolpyruvate  (cytosol)
   Genes: WP_056974826.1

2. Pyruvate kinase, EC 2.7.1.40
   ADP + H+ + Phosphoenolpyruvate -> ATP + Pyruvate  (cytosol)
   Genes: WP_056974964.1

3. L-lactate dehydrogenase, EC 1.1.1.27
   L-Lactate + NAD+ <-> H+ + NADH + Pyruvate  (cytosol)
   Genes: WP_056974585.1 or WP_056974732.1

4. Glucose 6 phosphate isomerase, EC 5.3.1.9
   Beta D glucose 6 phosphate <-> D-Fructose 6-phosphate  (cytosol)

5. Phosphofructokinase, EC 2.7.1.11
   ATP + D-Fructose 6-phosphate -> ADP + D-Fructose 1,6-bisphosphate + H+  (cytosol)
   Genes: WP_056974963.1

6. Fructose-bisphosphate aldolase, EC 4.1.2.13
   D-Fructose 1,6-bisphosphate <-> Dihydroxyacetone phosphate + Glyceraldehyde 3-phosphate  (cytosol)
   Genes: WP_056974861.1

7. Triose-phosphate isomerase, EC 5.3.1.1
   Dihydroxyacetone phosphate <-> Glyceraldehyde 3-phosphate  (cytosol)
   Genes: WP_056974825.1

8. Glyceraldehyde-3-phosphate dehydrogenase, EC 1.2.1.59
   Glyceraldehyde 3-phosphate + NAD+ + Phosphate <-> 3-Phospho-D-glyceroyl phosphate + H+ + NADH  (cytosol)
   Genes: WP_056974823.1

9. Phosphoglycerate kinase, EC 2.7.2.3
   3-Phospho-D-glycerate + ATP <-> 3-Phospho-D-glyceroyl phosphate + ADP  (cytosol)
   Genes: WP_056974824.1

10. Glucose-6-phosphate isomerase, EC 5.3.1.9
   D-Glucose 6-phosphate <-> D-Fructose 6-phosphate  (cytosol)
   Genes: WP_056974862.1

11. Hexokinase (D-glucose:ATP), EC 2.7.1.2
   ATP + D-Glucose -> ADP + D-Glucose 6-phosphate + H+  (cytosol)
   Genes: WP_056975183.1

12. Phosphoglycerate mutase, EC 5.4.2.12
   D-Glycerate 2-phosphate <-> 3-Phospho-D-glycerate  (cytosol)
   Genes: WP_056974509.1 or WP_056974679.1 or WP_056974874.1 or WP_056974928.1 or WP_082618866.1

13. Glycogen phosphorylase
   Glycogen + Phosphate -> D-Glucose 1-phosphate  (cytosol)

14. Glucose-1-phosphate adenylyltransferase, EC 2.7.7.27
   ATP + D-Glucose 1-phosphate + H+ -> ADPglucose + Diphosphate  (cytosol)
   Genes: WP_056974346.1

15. Glycogen synthase (ADPGlc), EC 2.4.1.21
   ADPglucose -> ADP + Glycogen + H+  (cytosol)
   Genes: WP_056974314.1

Genes: WP_056974826.1, WP_056974861.1, WP_056974823.1, WP_056974314.1, WP_056974346.1, WP_056975183.1, WP_056974585.1, WP_056974732.1, WP_056974963.1, WP_056974862.1, WP_056974824.1, WP_056974509.1, WP_056974679.1, WP_056974874.1, WP_056974928.1, WP_082618866.1, WP_056974964.1, WP_056974825.1